# Vibrio cholerae NCTC 30

Carbohydrate-active enzymes of this genome, by CAZy family (locus or protein name [GenBank protein]).
Taxonomy ID: 666
Lineage: cellular organisms; Bacteria; Pseudomonadati; Pseudomonadota; Gammaproteobacteria; Vibrionales; Vibrionaceae; Vibrio
Glycoside Hydrolases (GH) in 45 proteins; GlycosylTransferases (GT) in 25 proteins; Polysaccharide Lyases (PL) in 2 proteins; Carbohydrate Esterases (CE) in 4 proteins; Auxiliary Activitys (AA) in 1 proteins; Carbohydrate-Binding Modules (CBM) in 19 proteins

GH1 (1): SAMEA104470976_01294 (BglA) [SYZ81410.1]
GH2 (1): SAMEA104470976_00484 (LacZ) [SYZ80634.1]
GH3 (2): SAMEA104470976_00122 (YbbD) [SYZ80284.1]; SAMEA104470976_02037 (NagZ) [SYZ82129.1]
GH4 (1): SAMEA104470976_01030 (ChbF) [SYZ81150.1]
GH9 (1): SAMEA104470976_02113 [SYZ82201.1]
GH13 (4): SAMEA104470976_02948 (MalL) [SYZ82966.1]; SAMEA104470976_02947 (ApU) [SYZ82965.1]; SAMEA104470976_01856 (TreA) [SYZ81958.1]; SAMEA104470976_03595 (MalS) [SYZ83604.1]
GH13+CBM20 (1): SAMEA104470976_03367 (AmyM) [SYZ83380.1]
GH18 (2): SAMEA104470976_03390 (Chia_2) [SYZ83403.1]; SAMEA104470976_03452 (fragment) [SYZ83465.1]
GH18+CBM5 (2): SAMEA104470976_02843 (Chia_1) [SYZ82863.1]; SAMEA104470976_00824 [SYZ80951.1]
GH19+CBM5 (1): SAMEA104470976_01959 [SYZ82058.1]
GH20 (2): SAMEA104470976_02115 [SYZ82203.1]; SAMEA104470976_00593 (ChB) [SYZ80741.1]
GH23 (3): SAMEA104470976_02250 (MltC) [SYZ82329.1]; SAMEA104470976_01895 (MltF) [SYZ81995.1]; SAMEA104470976_02030 (SlT) [SYZ82122.1]
GH23+CBM50+CBM50+CBM50 (1): SAMEA104470976_00574 (MltD) [SYZ80723.1]
GH32 (1): SAMEA104470976_03417 (ScrB) [SYZ83430.1]
GH36 (1): SAMEA104470976_01423 (RafA) [SYZ81536.1]
GH73 (1): SAMEA104470976_00618 (FlgJ) [SYZ80766.1]
GH77 (1): SAMEA104470976_02855 (MalQ) [SYZ82875.1]
GH88 (1): SAMEA104470976_03551 (UgL) [SYZ83562.1]
GH92 (2): SAMEA104470976_01537 [SYZ81647.1]; SAMEA104470976_01536 [SYZ81646.1]
GH94 (1): SAMEA104470976_02116 [SYZ82204.1]
GH102 (1): SAMEA104470976_00503 (MltA) [SYZ80653.1]
GH103 (1): SAMEA104470976_01660 (MltB) [SYZ81769.1]
GH112 (1): SAMEA104470976_03550 [SYZ83561.1]
GH133 (1): SAMEA104470976_02946 [SYZ82964.1]
GH154 (1): SAMEA104470976_03548 [SYZ83559.1]
GH186 (1): SAMEA104470976_01034 (MdoG) [SYZ81154.1]
GHnc (4): SAMEA104470976_01193 [SYZ81310.1]; SAMEA104470976_03116 [SYZ83131.1]; SAMEA104470976_00796 (YceG) [SYZ80925.1]; SAMEA104470976_01819 (RlpA) [SYZ81925.1]
GT1 (1): SAMEA104470976_00340 [SYZ80493.1]
GT2 (2): SAMEA104470976_01033 (MdoH) [SYZ81153.1]; SAMEA104470976_02520 (SunS) [SYZ82565.1]
GT4 (2): SAMEA104470976_01840 (MshA) [SYZ81946.1]; SAMEA104470976_01845 [SYZ81951.1]
GT4+CE4 (1): SAMEA104470976_02503 [SYZ82548.1]
GT5 (1): SAMEA104470976_01453 (GlgA) [SYZ81565.1]
GT9 (3): SAMEA104470976_02521 (Rfaf_2) [SYZ82566.1]; SAMEA104470976_02507 (Rfaf_1) [SYZ82552.1]; SAMEA104470976_02519 (RfaQ) [SYZ82564.1]
GT19 (1): SAMEA104470976_00565 (LpxB) [SYZ80714.1]
GT25 (1): SAMEA104470976_02506 (Lex1) [SYZ82551.1]
GT26 (2): SAMEA104470976_01838 (Cpsf_1) [SYZ81944.1]; SAMEA104470976_02474 (Cpsf_2) [SYZ82519.1]
GT28 (1): SAMEA104470976_00425 (MurG) [SYZ80576.1]
GT30 (1): SAMEA104470976_02509 (KdtA) [SYZ82554.1]
GT32 (1): SAMEA104470976_02508 [SYZ82553.1]
GT35 (1): SAMEA104470976_02856 (MalP) [SYZ82876.1]
GT44 (1): SAMEA104470976_02972 (ToxB) [SYZ82990.1]
GT51 (2): SAMEA104470976_00195 (MrcA) [SYZ80357.1]; SAMEA104470976_02126 (MrcB) [SYZ82214.1]
GT119 (2): SAMEA104470976_00424 (FtsW) [SYZ80575.1]; SAMEA104470976_01818 (MrdB) [SYZ81924.1]
GT121 (1): SAMEA104470976_02505 (WaaL) [SYZ82550.1]
GTnc (1): SAMEA104470976_02486 [SYZ82531.1]
PL8+CBM96 (1): SAMEA104470976_03549 (CslA) [SYZ83560.1]
PLnc (1): SAMEA104470976_01836 [SYZ81942.1]
CE4+CBM12+CBM12 (1): SAMEA104470976_01025 [SYZ81145.1]
CE9 (1): SAMEA104470976_01777 (NagA) [SYZ81883.1]
CE11 (1): SAMEA104470976_00430 (LpxC) [SYZ80581.1]
AA10+CBM5 (1): SAMEA104470976_03015 [SYZ83033.1]
CBM5+GH18 (1): SAMEA104470976_03453 (fragment) [SYZ83466.1]
CBM34+GH13 (1): SAMEA104470976_03375 (NplT) [SYZ83388.1]
CBM41+CBM41+CBM48+GH13 (1): SAMEA104470976_00136 (PulA) [SYZ80298.1]
CBM48+GH13 (2): SAMEA104470976_02943 (GlgX) [SYZ82961.1]; SAMEA104470976_02854 (GlgB) [SYZ82874.1]
CBM50 (3): SAMEA104470976_00064 [SYZ80233.1]; SAMEA104470976_02194 (NlpD) [SYZ82274.1]; SAMEA104470976_02850 [SYZ82870.1]
CBM50+CBM50+CBM50 (1): SAMEA104470976_02373 (AmiB) [SYZ82436.1]
CBM69 (1): SAMEA104470976_03369 [SYZ83382.1]